MapMan bin: Lipid metabolism > lipid droplet-associated activities > associated factor (LDIP)
Species: Ceratophyllum demersum
Database: MapMan bin assignment (PLAZA 5.0)
Identifier: 5.9.6
Parent bin: Lipid metabolism > lipid droplet-associated activities

Genes assigned to this bin (2):
- CDE05G2820
- CDE11G1189
